Cell cycle organisation > germline development > central cell fertilization > regulatory factor (GLAUCE)
Lotus japonicus, MapMan bin assignment (PLAZA 5.0)

Identifier: 13.7.3.1
Parent bin: Cell cycle organisation > germline development > central cell fertilization

Genes assigned to this bin (1):
- Lj1g0001343
